DTTP biosynthesis in Streptomyces montanus

Class: Pyrimidine metabolism. Proteins placed by automatic annotation (unreviewed entries).

Member: thymidylate synthase (FAD) (EC 2.1.1.148). Genes: thyX (FE633_42580, A0A5R9FDG9)
  dUMP + (6R)-5,10-methylene-5,6,7,8-tetrahydrofolate + NADPH + H(+) = dTMP + (6S)-5,6,7,8-tetrahydrofolate + NADP(+) [RHEA:29043]
